Clusters of the STRING functional association network
Organism: Paraburkholderia caribensis
Each line gives the genes, then the name.

ALP61330.1, ALP61331.1, ALP61468.1, ALP61745.1, recA, polA -> Mixed, incl. 3-5 DNA helicase activity, and ATP-dependent chromatin remodeler activity
ALP63363.1, ALP63364.1, ALP63365.1, ALP63366.1, ALP63367.1 -> Mixed, incl. ABC-type sulfate transporter activity, and Bacterial extracellular solute-binding protein
ALP65007.1, ALP65008.1, ALP65009.1, ALP66586.1, ALP65010.1 -> Mixed, incl. ATP-binding cassette (ABC) transporter complex, substrate-binding subunit-containing, and Dihydroxy-acid dehydratase activity
ALP64267.1, ALP64279.1, ALP64947.1, ALP65279.1, ALP65609.1, ALP65859.1, ALP65883.1, ALP65884.1, ALP65885.1, ALP65886.1, ALP65891.1, ALP66694.1, ALP66695.1, ALP66696.1, ALP65892.1 -> Polyamine catabolic process, and Helix-turn-helix XRE-family like proteins
ALP65859.1, ALP65884.1, ALP65885.1, ALP65891.1, ALP66694.1, ALP66695.1, ALP65892.1 -> Mixed, incl. Polyamine catabolic process, and Ammonia ligase activity
ALP64267.1, ALP64279.1, ALP64947.1, ALP65279.1, ALP65609.1, ALP66696.1 -> Helix-turn-helix XRE-family like proteins
ugpC, ugpE, ALP61873.1, ALP61874.1, ALP62168.1, ALP62169.1, ALP62170.1, ALP62171.1, ALP63719.1, ALP63720.1, ALP63721.1, ALP63722.1, ALP63864.1, ALP63866.1, ALP63867.1, ALP63868.1, ALP64311.1, ALP64312.1, ALP66478.1, ALP64313.1, ALP64371.1, ALP64372.1, ALP64373.1, ALP64374.1, ALP64375.1, ALP64376.1, ALP64493.1, ALP64494.1, ALP64495.1, ALP64496.1, ALP64497.1, ALP64498.1, ALP66504.1, ALP65151.1, ALP65153.1, ALP65154.1, ALP65155.1, ALP65743.1, ALP66674.1, ALP65744.1, ALP66675.1 -> Mixed, incl. Bacterial extracellular solute-binding protein, and glycerol-3-phosphate transmembrane transporter activity
ugpC, ugpE, ALP61873.1, ALP61874.1, ALP62168.1, ALP62169.1, ALP62170.1, ALP62171.1, ALP63719.1, ALP63720.1, ALP63721.1, ALP63722.1, ALP63864.1, ALP63866.1, ALP63867.1, ALP63868.1, ALP64311.1, ALP64312.1, ALP66478.1, ALP64313.1, ALP64493.1, ALP64494.1, ALP64495.1, ALP64496.1, ALP64497.1, ALP64498.1, ALP66504.1, ALP65151.1, ALP65153.1, ALP65154.1, ALP65155.1, ALP65743.1, ALP66674.1, ALP65744.1, ALP66675.1 -> Mixed, incl. glycerol-3-phosphate transmembrane transporter activity, and Bacterial extracellular solute-binding protein
ALP62168.1, ALP62169.1, ALP62170.1, ALP62171.1, ALP63719.1, ALP63720.1, ALP63721.1, ALP63722.1, ALP63864.1, ALP63866.1, ALP63867.1, ALP63868.1, ALP64311.1, ALP64312.1, ALP66478.1, ALP64313.1, ALP65151.1, ALP65153.1, ALP65154.1, ALP65155.1, ALP65743.1, ALP66674.1, ALP65744.1, ALP66675.1 -> Mixed, incl. glycerol-3-phosphate transmembrane transport, and Bacterial extracellular solute-binding protein
ALP63719.1, ALP63720.1, ALP63721.1, ALP63722.1, ALP64311.1, ALP64312.1, ALP66478.1, ALP64313.1 -> Mixed, incl. glycerol-3-phosphate transmembrane transport, and Bacterial extracellular solute-binding protein
ALP62168.1, ALP62169.1, ALP62170.1, ALP62171.1, ALP63864.1, ALP63866.1, ALP63867.1, ALP63868.1, ALP65743.1, ALP66674.1, ALP65744.1, ALP66675.1 -> Mixed, incl. glycerol-3-phosphate transmembrane transport, and Bacterial extracellular solute-binding protein
ALP62168.1, ALP63864.1, ALP63866.1, ALP63867.1, ALP63868.1 -> glycerol-3-phosphate transmembrane transport, and Bacterial extracellular solute-binding protein
ALP64494.1, ALP64495.1, ALP64496.1, ALP64497.1, ALP64498.1 -> Mixed, incl. Bacterial extracellular solute-binding protein, and TOBE domain
ALP64371.1, ALP64373.1, ALP64374.1, ALP64375.1, ALP64376.1 -> TOBE domain, and Bacterial extracellular solute-binding protein
uvrA, rep, uvrB, ALP63407.1, uvrC -> DNA excision
ALP61262.1, ALP61383.1, ALP62128.1, ALP62904.1, ALP64703.1, ALP64704.1, ALP64861.1, ALP64862.1, ALP64863.1, ALP64864.1, ALP64865.1, pcaC, pcaD, ALP64995.1, ALP64996.1, ALP66585.1, ALP64997.1, ALP65103.1, ALP65104.1, ALP65105.1, ALP66595.1, ALP65106.1, ALP65107.1, catC, catA, ALP65122.1, ALP65157.1, ALP65175.1, ALP65483.1, ALP65484.1, ALP65547.1, pcaG, ALP65607.1, ALP65668.1, ALP65669.1, ALP65766.1, ALP65767.1, ALP65858.1, ALP66193.1, benD, ALP66767.1, ALP66376.1, ALP66377.1, ALP66378.1, ALP66467.1, ALP66468.1 -> Benzoate degradation, and Toluene degradation
ALP61262.1, ALP61383.1, ALP62128.1, ALP62904.1, ALP64703.1, ALP64704.1, pcaC, pcaD, ALP64995.1, ALP64996.1, ALP66585.1, ALP64997.1, ALP65107.1, catC, catA, ALP65122.1, ALP65157.1, ALP65175.1, ALP65547.1, pcaG, ALP65607.1, ALP65668.1, ALP65669.1, ALP66193.1, benD, ALP66767.1, ALP66376.1, ALP66377.1, ALP66378.1 -> Degradation of aromatic compounds, and Chlorocyclohexane and chlorobenzene degradation
ALP61383.1, ALP62128.1, ALP64703.1, ALP64704.1, catC, catA, ALP65122.1, ALP65157.1, ALP65175.1, ALP65547.1, ALP65668.1, ALP65669.1, benD, ALP66767.1, ALP66376.1, ALP66377.1, ALP66378.1 -> Fluorobenzoate degradation, and Beta-ketoadipate pathway
catC, catA, ALP65122.1, benD, ALP66767.1, ALP66376.1, ALP66377.1 -> Fluorobenzoate degradation
ALP64703.1, ALP64704.1, ALP65175.1, ALP65668.1, ALP65669.1 -> Chlorocyclohexane and chlorobenzene degradation
ALP61262.1, ALP62904.1, pcaC, pcaD, ALP64995.1, ALP64997.1, ALP65107.1, pcaG, ALP65607.1, ALP66193.1 -> Degradation of aromatic compounds
ALP64995.1, ALP64997.1, ALP65107.1, pcaG, ALP65607.1 -> Protocatechuate 3,4-dioxygenase activity, and FAD binding domain
ALP61262.1, ALP62904.1, pcaC, pcaD, ALP66193.1 -> Peroxiredoxin activity, and Alpha/beta hydrolase fold
ALP64861.1, ALP64862.1, ALP64863.1, ALP64864.1, ALP64865.1, ALP65103.1, ALP65104.1, ALP65105.1, ALP66595.1, ALP65106.1, ALP65483.1, ALP65484.1, ALP65858.1, ALP66467.1, ALP66468.1 -> Mixed, incl. Lignin catabolic process, and 3-phenylpropionate metabolic process
ALP64861.1, ALP64862.1, ALP64863.1, ALP64864.1, ALP64865.1, ALP65483.1, ALP65484.1, ALP65858.1, ALP66467.1, ALP66468.1 -> Mixed, incl. Lignin catabolic process, and Catalytic LigB subunit of aromatic ring-opening dioxygenase
ALP64861.1, ALP64862.1, ALP64863.1, ALP64864.1, ALP64865.1 -> Mixed, incl. Catalytic LigB subunit of aromatic ring-opening dioxygenase, and 4-hydroxy-4-methyl-2-oxoglutarate aldolase activity
ALP65103.1, ALP65104.1, ALP65105.1, ALP66595.1, ALP65106.1 -> Mixed, incl. NIPSNAP , and Oxidoreductase activity, acting on the CH-CH group of donors, quinone or related compound as acceptor
ALP63084.1, ALP63085.1, ALP63086.1, ALP63089.1, ALP63090.1, ALP63091.1, ALP63093.1, AN416_11275, ALP64510.1, ALP65370.1, ALP65371.1, ALP66625.1, ALP65373.1, ALP66626.1, ALP65374.1, ALP65375.1, nadX, ALP65378.1, ALP65380.1, ALP65381.1, ALP65382.1, ALP65393.1, ALP66128.1, ALP66129.1, ALP66130.1, ALP66131.1, ALP66132.1, ALP66133.1, ALP66134.1, ALP66135.1, ALP66136.1, ALP66138.1, ALP66141.1, ALP66142.1, ALP66143.1, ALP66144.1 -> Mixed, incl. Aromatic compound catabolic process, and Nitrogen utilization
ALP63084.1, ALP63085.1, ALP63086.1, ALP63089.1, ALP63090.1, ALP63091.1, ALP63093.1, ALP64510.1, ALP65370.1, ALP65371.1, ALP66625.1, ALP65373.1, ALP66626.1, ALP65374.1, ALP65375.1, nadX, ALP65378.1, ALP65380.1, ALP65381.1, ALP65382.1 -> Mostly uncharacterized, incl. Oxidoreductase activity, acting on paired donors, with incorporation or reduction of molecular oxygen, NAD(P)H as one donor, and incorporation of two atoms of oxygen into one donor, and Thioesterase domain
ALP64510.1, ALP65370.1, ALP65371.1, ALP66625.1, ALP65373.1, ALP66626.1, ALP65374.1, ALP65375.1, nadX, ALP65378.1, ALP65380.1 -> Mostly uncharacterized, incl. Thioesterase domain, and Homoserine dehydrogenase, NAD binding domain
ALP66625.1, ALP65374.1, ALP65375.1, nadX, ALP65378.1 -> Mixed, incl. Homoserine dehydrogenase, NAD binding domain, and Acetolactate synthase activity
ALP63085.1, ALP63086.1, ALP63089.1, ALP63090.1, ALP63091.1, ALP63093.1 -> Mixed, incl. Oxidoreductase activity, acting on paired donors, with incorporation or reduction of molecular oxygen, NAD(P)H as one donor, and incorporation of two atoms of oxygen into one donor, and SnoaL-like domain
AN416_11275, ALP65393.1, ALP66128.1, ALP66129.1, ALP66130.1, ALP66131.1, ALP66132.1, ALP66133.1, ALP66134.1, ALP66135.1, ALP66136.1, ALP66138.1, ALP66141.1, ALP66142.1, ALP66143.1, ALP66144.1 -> Mixed, incl. 2-oxopent-4-enoate hydratase activity, and Dioxin degradation
ALP66128.1, ALP66129.1, ALP66130.1, ALP66131.1, ALP66132.1, ALP66133.1, ALP66134.1, ALP66135.1, ALP66136.1, ALP66138.1 -> Mixed, incl. De novo NAD biosynthetic process, and Steroid metabolic process
ALP66133.1, ALP66134.1, ALP66135.1, ALP66136.1, ALP66138.1 -> Mixed, incl. De novo NAD biosynthetic process, and Amidohydrolase
AN416_11275, ALP65393.1, ALP66141.1, ALP66142.1, ALP66143.1, ALP66144.1 -> 2-oxopent-4-enoate hydratase activity, and Dioxin degradation
ALP61179.1, ALP61180.1, ALP61259.1, ALP61532.1, ALP61533.1, ALP61705.1, ALP61706.1, hppD, ALP61801.1, ALP61802.1, hmgA, ALP62130.1, ALP62552.1, ALP62970.1, ALP63027.1, dadA, ALP63850.1, kynB, kynU, kynA, ALP63854.1, ALP64282.1, ALP64304.1, ALP64480.1, ALP64535.1, ALP64679.1, ALP66656.1, ALP65851.1, ALP66690.1, ALP65852.1, ALP65853.1, ALP65854.1, ALP66691.1, ALP65855.1, ALP66296.1 -> Mixed, incl. Tyrosine metabolism, and D-amino-acid dehydrogenase activity
ALP61179.1, ALP61180.1, ALP61259.1, ALP61532.1, ALP61533.1, hppD, ALP61801.1, ALP61802.1, hmgA, ALP62130.1, ALP62552.1, ALP62970.1, ALP63027.1, dadA, ALP63850.1, kynB, kynU, kynA, ALP63854.1, ALP64282.1, ALP64304.1, ALP64535.1, ALP64679.1, ALP66656.1, ALP66296.1 -> Tyrosine metabolism, and D-amino-acid dehydrogenase activity
ALP61179.1, ALP61180.1, ALP61259.1, ALP61532.1, ALP61533.1, hppD, ALP61801.1, ALP61802.1, hmgA, ALP62130.1, ALP62552.1, ALP62970.1, ALP63027.1, dadA, ALP64282.1, ALP64304.1, ALP64535.1, ALP64679.1, ALP66656.1, ALP66296.1 -> Tyrosine metabolism, and D-amino-acid dehydrogenase activity
hppD, ALP62552.1, ALP62970.1, ALP63027.1, dadA, ALP64282.1, ALP64304.1, ALP64679.1, ALP66656.1, ALP66296.1 -> Hydroxyphenylpyruvate dioxygenase, HPPD, N-terminal , and D-amino-acid dehydrogenase activity
